DTTP biosynthesis in Neisseria cinerea

Class: Pyrimidine metabolism. Proteins placed by automatic annotation (unreviewed entries).

Member: thymidylate synthase (EC 2.1.1.45). Genes: thyA (I6G28_02625, A0A7T3BNZ8)
  dUMP + (6R)-5,10-methylene-5,6,7,8-tetrahydrofolate = 7,8-dihydrofolate + dTMP [RHEA:12104]
